DNA replication in Cochlearius cochlearius

Class: Genetic information processing. Proteins placed by automatic annotation (unreviewed entries).

Member: ribonucleoside-diphosphate reductase (EC 1.17.4.1). Genes: Rrm1 (COCCOC_R01347, A0A7K8PXZ8)
  a 2'-deoxyribonucleoside 5'-diphosphate + [thioredoxin]-disulfide + H2O = a ribonucleoside 5'-diphosphate + [thioredoxin]-dithiol [RHEA:23252]
